Organism: Durio zibethinus
Source: MapMan bin assignment (PLAZA 5.0)

Helicase activities (9):
Duzib128G1905 Duzib150G1667 Duzib160G0464 Duzib168G0255 Duzib187G1430 Duzib187G1755 Duzib205G0140 Duzib205G1857 Duzib248G1124

Factor (2):
Duzib268G0197 Duzib151G0942

Intron-Lariat (ILS) complex (3):
Duzib128G1532, Duzib133G0211, Duzib235G0865

MapMan bin: RNA processing > pre-mRNA splicing > spliceosome assembly and disassembly
Identifier: 16.2.7
Parent bin: RNA processing > pre-mRNA splicing
Child terms with annotated genes: RNA processing > pre-mRNA splicing > spliceosome assembly and disassembly > RNA helicase activities (9); RNA processing > pre-mRNA splicing > spliceosome assembly and disassembly > assembly factor (GEMIN2) (2); RNA processing > pre-mRNA splicing > spliceosome assembly and disassembly > Intron-Lariat Spliceosome (ILS) complex (3)
